Tyrosine metabolism in Thermoanaerobacter wiegelii Rt8 B1
Subsystem of EMBL GEMs Thermoanaerobacter wiegelii Rt8 B1, a genome-scale metabolic model of Thermoanaerobacter wiegelii Rt8 B1. It holds 3 reactions and 1 gene.
The model file names no subsystems; reactions are grouped by the subsystem or pathway that their identifiers have in BiGG, VMH, KEGG or MetaCyc, so a group may be only a fragment of its pathway.

reaction | equation | compartment | EC | gene rule | PMID
5CM2HMUDI: 5 carboxymethyl 2 hydroxymuconate delta isomerase | 5-Carboxymethyl-2-hydroxymuconate => 5-Carboxy-2-oxohept-3-enedioate | cytosol | 5.3.3.10 | - | -
HHDDI: 2-hydroxyhepta-2,4-diene-1,7-dioate isomerase | 2-Hydroxyhepta-2-4-dienedioate <=> 2-Oxohept-3-ene-1,7-dioate | cytosol | - | WP_014062131.1 | -
OHEDH: 2-oxo-hept-3-ene-1,7-dioate hydratase | H2O + 2-Oxohept-3-ene-1,7-dioate => 2,4-Dihydroxyhept-2-enedioate | cytosol | 4.2.1.- | - | -